Protein biosynthesis > translation elongation > eEF5 poly-P/G elongation factor activity > regulatory eEF5 hypusination > deoxyhypusine synthase
Brachypodium distachyon, MapMan bin assignment (PLAZA 5.0)

Identifier: 17.5.3.2.1
Parent bin: Protein biosynthesis > translation elongation > eEF5 poly-P/G elongation factor activity > regulatory eEF5 hypusination

Genes assigned to this bin (1):
- LOC100823824 (deoxyhypusine synthase)
